# Valine, leucine and isoleucine degradation - Georgenia phoenicis
KEGG pathway gpe00280
Organism: Georgenia phoenicis (Prokaryotes > Bacteria > Actinomycetota > Georgenia)
Projected from a reference pathway through KEGG orthologs, so not all of it need apply to this organism.
Only part of this genome's gene assignments is listed here.
Class: Metabolism > Amino acid metabolism

## Reactions
- 4-Methyl-2-oxopentanoate + Thiamin diphosphate => 3-Methyl-1-hydroxybutyl-ThPP. 4-Methyl-2-oxopentanoate + Thiamin diphosphate <=> 3-Methyl-1-hydroxybutyl-ThPP + CO2 (R07601, EC 1.2.4.4). Catalysed by 2-oxoisovalerate dehydrogenase E1 component subunit alpha: pdhA (AA0005_02190).
- 3-Methyl-1-hydroxybutyl-ThPP + Enzyme N6-(lipoyl)lysine <=> [Dihydrolipoyllysine-residue (2-methylpropanoyl)transferase] S-(3-methylbutanoyl)dihydrolipoyllysine + Thiamin diphosphate (R07602, EC 1.2.4.4). Catalysed by 2-oxoisovalerate dehydrogenase E1 component subunit alpha: pdhA.
- Enzyme N6-(dihydrolipoyl)lysine => Enzyme N6-(lipoyl)lysine. Enzyme N6-(dihydrolipoyl)lysine + NAD+ <=> Enzyme N6-(lipoyl)lysine + NADH + H+ (R07618, EC 1.8.1.4). Catalysed by dihydrolipoyl dehydrogenase: lpdA (AA0005_08805).
- 3-Methyl-2-oxobutanoic acid + Thiamin diphosphate => 2-Methyl-1-hydroxypropyl-ThPP. 3-Methyl-2-oxobutanoic acid + Thiamin diphosphate <=> 2-Methyl-1-hydroxypropyl-ThPP + CO2 (R07599, EC 1.2.4.4). Catalysed by 2-oxoisovalerate dehydrogenase E1 component subunit alpha: pdhA.
- 2-Methyl-1-hydroxypropyl-ThPP + Enzyme N6-(lipoyl)lysine <=> [Dihydrolipoyllysine-residue (2-methylpropanoyl)transferase] S-(2-methylpropanoyl)dihydrolipoyllysine + Thiamin diphosphate (R07600, EC 1.2.4.4). Catalysed by 2-oxoisovalerate dehydrogenase E1 component subunit alpha: pdhA.
- (S)-3-Methyl-2-oxopentanoic acid + Thiamin diphosphate => 2-Methyl-1-hydroxybutyl-ThPP. (S)-3-Methyl-2-oxopentanoic acid + Thiamin diphosphate <=> 2-Methyl-1-hydroxybutyl-ThPP + CO2 (R07603, EC 1.2.4.4). Catalysed by 2-oxoisovalerate dehydrogenase E1 component subunit alpha: pdhA.
- Enzyme N6-(lipoyl)lysine + 2-Methyl-1-hydroxybutyl-ThPP => [Dihydrolipoyllysine-residue (2-methylpropanoyl)transferase] S-(2-methylbutanoyl)dihydrolipoyllysine + Thiamin diphosphate. 2-Methyl-1-hydroxybutyl-ThPP + Enzyme N6-(lipoyl)lysine <=> [Dihydrolipoyllysine-residue (2-methylpropanoyl)transferase] S-(2-methylbutanoyl)dihydrolipoyllysine + Thiamin diphosphate (R07604, EC 1.2.4.4). Catalysed by 2-oxoisovalerate dehydrogenase E1 component subunit alpha: pdhA.
